EMBL GEMs Shewanella pealeana ATCC 700345: Putative Transporters
Organism: Shewanella pealeana ATCC 700345
3 reactions and 2 genes.
The model file names no subsystems; reactions are grouped by the subsystem or pathway that their identifiers have in BiGG, VMH, KEGG or MetaCyc, so a group may be only a fragment of its pathway.

reaction | equation | compartment | EC | gene rule | PMID
CYNTt2: Cyanate transport via proton symport | Cyanate [extracellular space] + H+ [extracellular space] -> Cyanate [cytosol] + H+ [cytosol] | several | - | WP_012156631.1 | -
GALCTt2r: D-galactarte transport via proton symport, reversible | D-Galactarate [extracellular space] + H+ [extracellular space] <-> D-Galactarate [cytosol] + H+ [cytosol] | several | - | - | -
GLCRt2r: D-glucarate transport via proton symport, reversible | D-Glucarate [extracellular space] + H+ [extracellular space] <-> D-Glucarate [cytosol] + H+ [cytosol] | several | - | WP_012155358.1 | -

Genes: WP_012156631.1, WP_012155358.1